# Protein homeostasis > ubiquitin-proteasome system > 26S proteasome > 19S regulatory particle > non-ATPase components > regulatory component RPN5

Organism: Zostera marina
Source: MapMan bin assignment (PLAZA 5.0)

Genes assigned to this bin (1):
- Zosma01g07470

Identifier: 19.2.5.2.2.4
Parent bin: Protein homeostasis > ubiquitin-proteasome system > 26S proteasome > 19S regulatory particle > non-ATPase components
